# Chromatin organisation > post-translational histone modification > histone deacetylation > HD1 histone deacetylase family > class-I histone deacetylase activities > SNL-HDA19 histone deacetylase complex > associated component HDC1/Rxt3

Organism: Musa acuminata
Source: MapMan bin assignment (PLAZA 5.0)

Genes assigned to this bin (1):
- Ma11_g17910

Identifier: 12.3.2.1.1.2.5
Parent bin: Chromatin organisation > post-translational histone modification > histone deacetylation > HD1 histone deacetylase family > class-I histone deacetylase activities > SNL-HDA19 histone deacetylase complex
